Thiamine diphosphate biosynthesis in Flavobacterium johnsoniae UW101

Class: Cofactor biosynthesis. Proteins placed by automatic annotation (unreviewed entries).

Sub-pathway: thiamine diphosphate from thiamine phosphate
Step 1 of 1: thiamine-phosphate kinase (EC 2.7.4.16). Genes: thiL (Fjoh_0791, A5FLT7)
  thiamine phosphate + ATP = thiamine diphosphate + ADP [RHEA:15913]

Not placed at a step:
Member: phosphomethylpyrimidine synthase (EC 4.1.99.17). Genes: thiC (Fjoh_1603, A5FJH8)
  5-amino-1-(5-phospho-beta-D-ribosyl)imidazole + S-adenosyl-L-methionine = 4-amino-2-methyl-5-(phosphooxymethyl)pyrimidine + CO + 5'-deoxyadenosine + formate + L-methionine + 3 H(+) [RHEA:24840]
Member: thiazole synthase (EC 2.8.1.10). Genes: thiG (Fjoh_1599, A5FJJ0)
  [ThiS sulfur-carrier protein]-C-terminal-Gly-aminoethanethioate + 2-iminoacetate + 1-deoxy-D-xylulose 5-phosphate = [ThiS sulfur-carrier protein]-C-terminal Gly-Gly + 2-[(2R,5Z)-2-carboxy-4-methylthiazol-5(2H)-ylidene]ethyl phosphate + 2 H2O + H(+) [RHEA:26297]
